Phosphatidylglycerol biosynthesis in Rhizoctonia solani AG-1 IB

Class: Phospholipid metabolism. Proteins placed by automatic annotation (unreviewed entries).

Sub-pathway: phosphatidylglycerol from CDP-diacylglycerol
Step 1 of 2: CDP-diacylglycerol--glycerol-3-phosphate 1-phosphatidyltransferase (EC 2.7.8.5). Genes: pgs1 (RSOLAG1IB_03494, A0A0B7FNR0)
  a CDP-1,2-diacyl-sn-glycerol + sn-glycerol 3-phosphate = a 1,2-diacyl-sn-glycero-3-phospho-(1'-sn-glycero-3'-phosphate) + CMP + H(+) [RHEA:12593]
